A KEGG organism pathway
Organism: Solanum lycopersicum (tomato) (Eukaryotes > Plants > Eudicots > Nightshade family)
Genes are placed on KEGG's reference pathway by orthology. The organism may not use every step.

[Genes]
- 101249856: putative casein kinase II subunit beta-4 isoform X1 [K03115]
- 101245655: putative casein kinase II subunit beta-4 isoform X1 [K03115]
- 101257119: putative casein kinase II subunit beta-4 [K03115]
- 101246833: casein kinase II subunit beta-3 isoform X1 [K03115]
- 101246108: casein kinase II subunit alpha [K03097; EC 2.7.11.1]
- 101256338: casein kinase II subunit alpha-1 [K03097; EC 2.7.11.1]
- 101244750: casein kinase II subunit alpha-2 [K03097; EC 2.7.11.1]
- 101260390: nucleolar protein 6 [K14544]
- 101268734: uncharacterized protein LOC101268734 isoform X1 [K14545]
- 101259128: uncharacterized protein LOC101259128 [K14545]
- 101243653: WD repeat-containing protein 43 [K14546]
- 101255780: WD repeat-containing protein 43 isoform X2 [K14546]
- 101256087: WD repeat-containing protein PCN [K14548]
- 101254771: WD repeat-containing protein PCN [K14548]
- 101251776: protein SLOW WALKER 1 [K14549]
- 101267297: uncharacterized protein At3g06530 isoform X1 [K14550]
- 101258878: WD repeat-containing protein 75 [K14552]
- 101256636: U3 small nucleolar RNA-associated protein 18 homolog [K14553]
- 101254131: WD repeat-containing protein 36 [K14554]
- 101246325: transducin beta-like protein 3 [K14555]
- 101257021: WD repeat-containing protein 3 [K14556]
- 101257911: U3 small nucleolar RNA-associated protein 6 homolog isoform X2 [K14557]
- 101252265: periodic tryptophan protein 2 [K14558]
- 101253879: U3 small nucleolar ribonucleoprotein protein MPP10 isoform X1 [K14559]
- 101249976: alpha-L RNA-binding motif/ribosomal protein S4 family protein [K14560]
- 101261441: U3 small nucleolar ribonucleoprotein protein IMP4-like [K14561]
- 101253657: U3 small nucleolar ribonucleoprotein protein IMP4 isoform X1 [K14561]
- 101261490: mediator of RNA polymerase II transcription subunit 36a-like [K14563; EC 2.1.1.-]
- 101250547: nucleolar protein 56 [K14564]
- 101255995: probable nucleolar protein 5-2 [K14565]
- 101263757: MAR-binding protein [K14565]
- 101244799: NHP2-like protein 1 [K12845]
- 101267649: NHP2-like protein 1 [K12845]
- 101255259: H/ACA ribonucleoprotein complex subunit 4 [K11131; EC 5.4.99.-]
- 101268074: H/ACA ribonucleoprotein complex subunit 2-like protein [K11129]
- 101246000: putative H/ACA ribonucleoprotein complex subunit 1-like protein 1 [K11128]
- 101254236: H/ACA ribonucleoprotein complex subunit 3-like protein [K11130]
- 101252860: rRNA-processing protein FCF1 homolog [K14566]
- 101245392: U3 small nucleolar RNA-associated protein 14 homolog A [K14567]
- 101260019: ribosomal RNA small subunit methyltransferase NEP1 [K14568; EC 2.1.1.260]
- 101266977: ribosome biogenesis protein BMS1 homolog [K14569]
- 101258943: RNA cytidine acetyltransferase 2-like [K14521; EC 2.3.1.-]
- 101247688: probable RNA 3'-terminal phosphate cyclase-like protein [K11108]
- 101252549: uncharacterized protein LOC101252549 [K01164; EC 3.1.26.5]
- 101255622: uncharacterized protein LOC101255622 isoform X1 [K03538; EC 3.1.26.5]
- 101249952: probable ribonuclease P/MRP protein subunit POP5 [K03537; EC 3.1.26.5]
- 101253090: uncharacterized protein LOC101253090 [K03539; EC 3.1.26.5]
- 101258362: small RNA degrading nuclease 5 [K14570; EC 3.1.-.-]
- 101248438: small RNA degrading nuclease 1-like [K14570; EC 3.1.-.-]
- 101249951: oligoribonuclease isoform X2 [K13288; EC 3.1.-.-]
- 101264943: oligoribonuclease [K13288; EC 3.1.-.-]
- 101258556: 5'-3' exoribonuclease 3 isoform X1 [K12619; EC 3.1.13.-]
- 101254633: nucleolar GTP-binding protein 1 [K06943]
- 101259578: nucleolar GTP-binding protein 1 [K06943]
- 101249658: nucleolar GTP-binding protein 1-like [K06943]
- 101250712: nuclear/nucleolar GTPase 2 [K14537]
- 100037516: nuclear GTPase-like [K14538]
- 101245772: guanine nucleotide-binding protein-like NSN1 [K14538]
- 101245092: cell division control protein 48 homolog C [K14571]
- 101258364: midasin isoform X1 [K14572]
- 101263645: RNA-binding protein 28 [K14573]
- 101252008: uncharacterized protein LOC101252008 [K11883]
- RAN2A (778290): GTP-binding nuclear protein Ran2 [K07936]
- RAN1 (778289): GTP-binding nuclear protein Ran1 [K07936]
- RAN2B (778291): GTP-binding nuclear protein Ran2 [K07936]
- Xpo1 (100313952): exportin 1 [K14290]
- 101253905: 60S ribosomal export protein NMD3 [K07562]
- 101255078: eukaryotic translation initiation factor 6-2 [K03264]
- 101265791: eukaryotic translation initiation factor 6-2 isoform X1 [K03264]
- 101268743: eukaryotic translation initiation factor 6-2-like [K03264]
- 101245433: eukaryotic translation initiation factor 6-2-like [K03264]
- 101258649: ribosome maturation protein SBDS [K14574]
- 101258526: elongation factor-like GTPase 1 [K14536; EC 3.6.5.-]
- 101261781: GTPase LSG1-2 [K14539; EC 3.6.1.-]
- 101055607: Hop-interacting protein THI105 [K18532; EC 2.7.4.3]
- 101260825: adenylate kinase isoenzyme 6 homolog isoform X2 [K18532; EC 2.7.4.3]
- 101261733: serine/threonine-protein kinase RIO1-like [K07178; EC 2.7.11.1]
- 101248232: serine/threonine-protein kinase rio2 [K07179; EC 2.7.11.1]
- LyesC2r001 (3950467): 16S ribosomal RNA [K01979]
- LyesC2r007 (3950432): 23S ribosomal RNA [K01982]
- 112940383: 28S ribosomal RNA [K01982]
- LyesC2r004 (3950435): 5S ribosomal RNA [K01981]
- LyesC2r005 (3950436): 5S ribosomal RNA [K01981]
- 112940756: 5S ribosomal RNA [K01981]
- 112940416: small nucleolar RNA U3 [K14483]
- 112940814: small nucleolar RNA U3 [K14483]
- 112941738: small nucleolar RNA U3 [K14483]
- 112941740: small nucleolar RNA U3 [K14483]

The pathway described above: Ribosome biogenesis in eukaryotes - Solanum lycopersicum (tomato)
KEGG pathway sly03008
Class: Genetic Information Processing > Translation

Ribosomes are the cellular factories responsible for making proteins. In eukaryotes, ribosome biogenesis involves the production and correct assembly of four rRNAs and about 80 ribosomal proteins. It requires hundreds of factors not present in the mature particle. In the absence of these proteins, ribosome biogenesis is stalled and cell growth is terminated even under optimal growth conditions. The primary pre-rRNA transcript is assembled into the 90S pre-ribosome, which contains both 40S and 60S assembly factors. Within this complex, the pre-rRNA is cleaved. pre-60S ribosomes are subjected to several sequential processing steps in the nucleoplasm involving numerous assembly intermediates before it is exported to the cytoplasm and matured into the 60S ribosomal subunit. The pre-40S ribosome is matured to the small ribosomal subunit in the cytoplasm by cleavage.
